Organism: Populus trichocarpa
Source: MapMan bin assignment (PLAZA 5.0)

Genes assigned to this bin (1):
- LOC18094418 (ATP-dependent Clp protease proteolytic subunit-related protein 2, chloroplastic)

MapMan bin: Protein homeostasis > proteolysis > serine-type peptidase activities > mitochondrion Clp-type protease complex > proteolytic component ClpP2
Identifier: 19.4.2.8.1
Parent bin: Protein homeostasis > proteolysis > serine-type peptidase activities > mitochondrion Clp-type protease complex
